Target: ZNF778
Organism: Homo sapiens
Evidence: text mining, prediction, high-throughput screens or automatic expansion of pathway diagrams; not curated as such by hand
Identifier: Q96MU6
Protein name: Zinc finger protein 778

Text-mined or predicted regulation:
Transcription factors without a cited paper, each regulates transcription of ZNF778: CEBPA, CTCF, EGR1, ESR1, ETS1, FOS, HNF4A, MITF, RUNX1, TFAP2C, ZNF263 [PAZAR, DoRothEA confidence D]; E2F1 [RegNetwork, TRED, DoRothEA confidence D]